One subsystem of AGORA2 Desmospora sp 8437, a genome-scale metabolic model of Desmospora sp 8437, version 2.01: 19 reactions and 7 genes.

1. S-adenosylmethione:2-demthylmenaquinone methyltransferase (menaquinone 8)
   2-Demethylmenaquinone 8 + S-Adenosyl-L-methionine → S-Adenosyl-L-homocysteine + H+ + Menaquinone 8  (cytosol)
   Genes: HMPREF9374_RS08215

2. 2-heptaprenyl-1,4-naphthoquinone methyltransferase (EC 2.1.1.163), EC 2.1.1.-
   S-Adenosyl-L-methionine + Demethylphylloquinone ⇌ S-Adenosyl-L-homocysteine + H+ + phylloquinone  (cytosol)
   Genes: HMPREF9374_RS08215

3. Hydroxybenzoate octaprenyltransferase, EC 2.5.1.39
   4-hydroxybenzoate + all-trans-Octaprenyl diphosphate → 3-Octaprenyl-4-hydroxybenzoate + Diphosphate  (cytosol)

4. Octaprenyl-hydroxybenzoate decarboxylase, EC 4.1.1.-
   3-Octaprenyl-4-hydroxybenzoate + H+ → 2-Octaprenylphenol + CO2  (cytosol)

5. 2-Octaprenylphenol hydroxylase (anaerobic)
   2-Octaprenylphenol + 2 ATP + 3 H2O + NAD+ → 2-Octaprenyl-6-hydroxyphenol + 2 ADP + 3 H+ + NADH + 2 phosphate  (cytosol)

6. 2-octaprenyl-6-hydroxyphenol methylase, EC 2.1.1.222, 2.1.1.64
   2-Octaprenyl-6-hydroxyphenol + S-Adenosyl-L-methionine → 2-Octaprenyl-6-methoxyphenol + S-Adenosyl-L-homocysteine + H+  (cytosol)

7. 2-octaprenyl-6-methoxyphenol hydroxylase (anaerobic), EC 1.14.13.-
   2-Octaprenyl-6-methoxyphenol + 2 ATP + 3 H2O + NAD+ → 2-Octaprenyl-6-methoxy-1,4-benzoquinol + 2 ADP + 3 H+ + NADH + 2 phosphate  (cytosol)

8. 2-Octaprenyl-6-methoxy-benzoquinol methylase, EC 2.1.1.201
   2-Octaprenyl-6-methoxy-1,4-benzoquinol + S-Adenosyl-L-methionine → 2-Octaprenyl-3-methyl-6-methoxy- 1,4-benzoquinol + S-Adenosyl-L-homocysteine + H+  (cytosol)

9. 2-Octaprenyl-3-methyl-6-methoxy-1,4-benzoquinol hydroxylase (anaerobic), EC 1.14.13.-
   2-Octaprenyl-3-methyl-6-methoxy- 1,4-benzoquinol + 2 ATP + 3 H2O + NAD+ → 2-Octaprenyl-3-methyl-5-hydroxy-6-methoxy-1,4-benzoquinol + 2 ADP + 3 H+ + NADH + 2 phosphate  (cytosol)

10. 3-Dimethylubiquinonol 3-methyltransferase, EC 2.1.1.64
   2-Octaprenyl-3-methyl-5-hydroxy-6-methoxy-1,4-benzoquinol + S-Adenosyl-L-methionine → S-Adenosyl-L-homocysteine + H+ + Ubiquinol-8  (cytosol)

11. isochorismate synthase, EC 5.4.99.6
   chorismate ⇌ Isochorismate  (cytosol)
   Genes: HMPREF9374_RS16405 or HMPREF9374_RS16405

12. 2-succinyl-5-enolpyruvyl-6-hydroxy-3-cyclohexene-1-carboxylic-acid synthase, EC 2.2.1.9
   2-Oxoglutarate + H+ + Isochorismate → 2-Succinyl-5-enolpyruvyl-6-hydroxy-3-cyclohexene-1-carboxylate + CO2  (cytosol)
   Genes: HMPREF9374_RS16410

13. 2-succinyl-6-hydroxy-2,4-cyclohexadiene-1-carboxylate synthase, EC 4.2.99.20
   2-Succinyl-5-enolpyruvyl-6-hydroxy-3-cyclohexene-1-carboxylate → 2-Succinyl-6-hydroxy-2,4-cyclohexadiene-1-carboxylate + Pyruvate  (cytosol)
   Genes: HMPREF9374_RS16415

14. O-succinylbenzoate-CoA synthase, EC 4.2.1.-
   2-Succinyl-6-hydroxy-2,4-cyclohexadiene-1-carboxylate → H2O + o-Succinylbenzoate  (cytosol)
   Genes: HMPREF9374_RS16450

15. o-succinylbenzoate-CoA ligase, EC 6.2.1.26
   ATP + CoA + o-Succinylbenzoate → AMP + Diphosphate + O-Succinylbenzoyl-CoA  (cytosol)
   Genes: HMPREF9374_RS16445

16. 1,4-dihydroxy-2-naphthoyl-CoA synthase
   H+ + O-Succinylbenzoyl-CoA → 1,4-Dihydroxy-2-naphthoyl-CoA + H2O  (cytosol)
   Genes: HMPREF9374_RS16420

17. naphthoate synthase, EC 4.1.3.36
   O-Succinylbenzoyl-CoA → CoA + 1,4-Dihydroxy-2-naphthoate  (cytosol)
   Genes: HMPREF9374_RS16420

18. 1,4-dihydroxy-2-naphthoate octaprenyltransferase, EC 2.5.1.74
   1,4-Dihydroxy-2-naphthoate + H+ + all-trans-Octaprenyl diphosphate → 2-Demethylmenaquinol 8 + CO2 + Diphosphate  (cytosol)

19. S-adenosylmethione:2-demthylmenaquinole methyltransferase (menaquinone 8), EC 2.1.1.163
   2-Demethylmenaquinol 8 + S-Adenosyl-L-methionine → S-Adenosyl-L-homocysteine + H+ + Menaquinol 8  (cytosol)

Subsystem: Ubiquinone and other terpenoid-quinone biosynthesis